EMBL GEMs Succinispira mobilis DSM 6222: Glycolysis / Gluconeogenesis
Organism: Succinispira mobilis DSM 6222
15 reactions and 16 genes.
The model file names no subsystems; reactions are grouped by the subsystem or pathway that their identifiers have in BiGG, VMH, KEGG or MetaCyc, so a group may be only a fragment of its pathway.

1. Enolase (ENO), EC 4.2.1.11
   D-Glycerate 2-phosphate <=> H2O + Phosphoenolpyruvate  (cytosol)
   Genes: WP_019878911.1

2. Pyruvate kinase (PYK), EC 2.7.1.40
   ADP + H+ + Phosphoenolpyruvate => ATP + Pyruvate  (cytosol)
   Genes: WP_019879344.1

3. L-lactate dehydrogenase (LDH_L), EC 1.1.1.27
   L-Lactate + NAD+ <=> H+ + NADH + Pyruvate  (cytosol)
   Genes: WP_019878950.1

4. Phosphoenolpyruvate synthase (PPS), EC 2.7.9.2
   ATP + H2O + Pyruvate => AMP + 2 H+ + Phosphoenolpyruvate + Phosphate  (cytosol)
   Genes: WP_019879794.1

5. PEPCK re (PEPCK_re), EC 4.1.1.32
   GTP + Oxaloacetate => CO2 + GDP + Phosphoenolpyruvate  (cytosol)
   Genes: WP_028953879.1

6. Phosphoglycerate mutase (PGM), EC 5.4.2.12
   D-Glycerate 2-phosphate <=> 3-Phospho-D-glycerate  (cytosol)
   Genes: WP_019878455.1 or WP_019878603.1 or WP_019878910.1

7. Phosphoglycerate kinase (PGK), EC 2.7.2.3
   3-Phospho-D-glycerate + ATP <=> 3-Phospho-D-glyceroyl phosphate + ADP  (cytosol)
   Genes: WP_019878909.1

8. Glyceraldehyde-3-phosphate dehydrogenase (GAPD), EC 1.2.1.59
   Glyceraldehyde 3-phosphate + NAD+ + Phosphate <=> 3-Phospho-D-glyceroyl phosphate + H+ + NADH  (cytosol)
   Genes: WP_019878908.1

9. Fructose-bisphosphate aldolase (FBA), EC 4.1.2.13
   D-Fructose 1,6-bisphosphate <=> Dihydroxyacetone phosphate + Glyceraldehyde 3-phosphate  (cytosol)
   Genes: WP_019879999.1

10. Triose-phosphate isomerase (TPI), EC 5.3.1.1
   Dihydroxyacetone phosphate <=> Glyceraldehyde 3-phosphate  (cytosol)
   Genes: WP_019878909.1

11. Fructose-bisphosphatase (FBP), EC 3.1.3.11
   D-Fructose 1,6-bisphosphate + H2O => D-Fructose 6-phosphate + Phosphate  (cytosol)
   Genes: WP_019880291.1

12. Phosphofructokinase (PFK), EC 2.7.1.11
   ATP + D-Fructose 6-phosphate => ADP + D-Fructose 1,6-bisphosphate + H+  (cytosol)
   Genes: WP_019878828.1

13. Glucose-6-phosphate isomerase (PGI), EC 5.3.1.9
   D-Glucose 6-phosphate <=> D-Fructose 6-phosphate  (cytosol)
   Genes: WP_019878781.1

14. Glucose-6-phosphate phosphatase (G6PP), EC 3.1.3.9
   D-Glucose 6-phosphate + H2O => D-Glucose + Phosphate  (cytosol)
   Genes: WP_083938742.1

15. Hexokinase (D-glucose:ATP) (HEX1), EC 2.7.1.2
   ATP + D-Glucose => ADP + D-Glucose 6-phosphate + H+  (cytosol)
   Genes: WP_019878543.1

Genes: WP_019878911.1, WP_019879999.1, WP_019880291.1, WP_083938742.1, WP_019878908.1, WP_019878543.1, WP_019878950.1, WP_028953879.1, WP_019878828.1, WP_019878781.1, WP_019878909.1, WP_019878455.1, WP_019878603.1, WP_019878910.1, WP_019879794.1, WP_019879344.1